One subsystem of 9627 (GEMsforTrophicLevels), a genome-scale metabolic model of Vulpes vulpes: 22 reactions and 29 genes.

- ATP + H+ + selenate => adenylylselenate + PPi in the cytosol. HMR_7128 (EC 2.7.7.4), encoded by PAPSS2 or PAPSS1.
- adenylylselenate + ATP => 3-phosphoadenylylselenate + ADP + H+ in the cytosol. HMR_7129 (EC 2.7.1.25), encoded by PAPSS2 or PAPSS1.
- 3-phosphoadenylylselenate + NADPH => H+ + NADP+ + PAP + selenite in the cytosol. HMR_7130, no gene assigned.
- 4 H+ + 3 NADPH + selenite <=> 3 H2O + 3 NADP+ + selenide in the cytosol. HMR_7131 (EC 1.8.1.9), encoded by TXNRD3 or TXNRD1 or TXNRD2.
- ATP + H2O + selenide => AMP + Pi + selenophosphate in the cytosol. HMR_7132 (EC 2.7.9.3), encoded by SEPHS1 or SEPHS2.
- alanine + H+ + pyridoxal-phosphate + selenide <=> pyridoxine-phosphate + selenocysteine in the cytosol. HMR_7133 (EC 4.4.1.16), encoded by SCLY.
- H2O + selenocystathionine <=> 2-oxobutyrate + H+ + NH3 + selenocysteine in the cytosol. HMR_7134 (EC 4.4.1.1), encoded by CTH.
- H2O + selenomethionine <=> 2-oxobutyrate + H+ + methaneselenol + NH3 in the cytosol. HMR_7137 (EC 4.4.1.1), encoded by CTH.
- H+ + SAH + se-methyl-L-selenocysteine <=> SAM + selenocysteine in the cytosol. HMR_7140 (EC 2.1.1.9), no gene assigned.
- H2O + selenocystathionine => selenohomocysteine + serine in the cytosol. HMR_7135 (EC 4.2.1.22), encoded by CBS.
- H2O + se-adenosyl-L-selenohomocysteine <=> adenosine + selenohomocysteine in the cytosol. HMR_7136 (EC 3.3.1.1), encoded by AHCYL1 or AHCY or AHCYL2.
- H+ + NADPH + O2 + selenomethionine => H2O + NADP+ + selenomethionine-se-oxide in the cytosol. HMR_7138 (EC 1.14.13.8), encoded by FMO5 or FMO4 or FMO1 or FMO2 or FMO3. PMID 17173378, 15037206.
- ATP + H2O + selenomethionine <=> Pi + PPi + se-adenosylselenomethionine in the cytosol. HMR_7139 (EC 2.5.1.6), encoded by MAT2A or MAT2B or MAT1A.
- H2O + se-methyl-L-selenocysteine => H+ + methaneselenol + NH3 + pyruvate in the cytosol. HMR_7141 (EC 4.4.1.16), encoded by SCLY.
- ATP + selenomethionine + tRNA(met) => AMP + PPi + selenomethionyl-tRNA(met) in the cytosol. HMR_7620 (EC 6.1.1.10), encoded by MARS1 or MARS2.
- D-alanine + H2O + O2 => H+ + H2O2 + NH3 + pyruvate in the peroxisome. HMR_7647 (EC 1.4.3.3), encoded by DAO.
- DNA + se-adenosylselenomethionine => DNA-5-methylcytosine + H+ + se-adenosyl-L-selenohomocysteine in the nucleus. HMR_8640 (EC 2.1.1.37), encoded by (DNMT3B and DNMT1) or TRDMT1 or DNMT3A or DNMT3L.
- D-arginine + H2O + O2 => 5-guanidino-2-oxopentanoate + H+ + H2O2 + NH3 in the peroxisome. HMR_8689 (EC 1.4.3.3), encoded by DAO.
- D-ornithine + H2O + O2 => 5-amino-2-oxopentanoic acid + H+ + H2O2 + NH3 in the peroxisome. HMR_8690 (EC 1.4.3.3), encoded by DAO.
- 5-methyl-THF + selenohomocysteine => H+ + THF + selenomethionine in the nucleus. Methionine Synthase (EC 2.1.1.13), no gene assigned.
- 5-methyl-THF + selenohomocysteine => H+ + selenomethionine + THF in the endoplasmic reticulum. Methionine Synthase (EC 2.1.1.13), no gene assigned.
- H+ + NADPH + O2 + selenomethionine => H2O + NADP+ + selenomethionine-se-oxide in the endoplasmic reticulum. Flavin-Containing Monooxygenase (EC 1.14.13.8), encoded by FMO5 or FMO4 or FMO1 or FMO2 or FMO3.

Subsystem: Metabolism of other amino acids